Atrazine degradation - Bradyrhizobium ottawaense
KEGG pathway bot00791
Organism: Bradyrhizobium ottawaense (Prokaryotes > Bacteria > Alphaproteobacteria > Bradyrhizobium)
Genes are placed on KEGG's reference pathway by orthology. The organism may not use every step.
Class: Metabolism > Xenobiotics biodegradation and metabolism

Reactions
* Urea => CO2. Urea + H2O <=> CO2 + 2 Ammonia (R00131, EC 3.5.1.5). Catalysed by urease subunit alpha: ureC (CIT37_06190); urease subunit beta: CIT37_06200; urease subunit gamma: CIT37_06205.
* Urea-1-carboxylate => CO2. Urea-1-carboxylate + H2O <=> 2 CO2 + 2 Ammonia (R00005, EC 3.5.1.54). Catalysed by allophanate hydrolase: atzF (CIT37_09080).
* Urea => HCO3-. Urea + 2 H2O <=> HCO3- + 2 Ammonia (R13420, EC 3.5.1.5). Catalysed by urease subunit alpha: ureC; urease subunit beta: CIT37_06200; urease subunit gamma: CIT37_06205.
* 1-Carboxybiuret => Urea-1,3-dicarboxylate. 1-Carboxybiuret + H2O <=> Urea-1,3-dicarboxylate + Ammonia (R12333, EC 3.5.1.131). Catalysed by 1-carboxybiuret hydrolase: CIT37_09095.
